Organism: Niveomyces insectorum RCEF 264. Proteins placed by automatic annotation (unreviewed entries).

Sub-pathway: AMP from IMP
Step 1 of 2: adenylosuccinate synthase (EC 6.3.4.4). Genes: SPI_02449 (A0A162J9G4)
  IMP + L-aspartate + GTP = N(6)-(1,2-dicarboxyethyl)-AMP + GDP + phosphate + 2 H(+) [RHEA:15753]

Pathway: AMP biosynthesis via de novo pathway (purine metabolism) in Niveomyces insectorum RCEF 264.
